Glycine cleavage in Bacillus cereus ATCC 14579

Genome GCF_000007825.1 (Bacilli); 4 of 5 orthologous groups present.

- GcvP1, Glycine cleavage system protein P (pyridoxal-binding), N-terminal domain (COG0403; EC 1.4.4.2): BC_RS21100 (WP_000903240.1, 447 aa)
  N(6)-[(R)-lipoyl]-L-lysyl-[glycine-cleavage complex H protein] + glycine + H(+) = N(6)-[(R)-S(8)-aminomethyldihydrolipoyl]-L-lysyl-[glycine-cleavage complex H protein] + CO2
- GcvT, Glycine cleavage system protein T (aminomethyltransferase) (COG0404; EC 2.1.2.10): BC_RS21105 (WP_000631769.1, 366 aa)
  N(6)-[(R)-S(8)-aminomethyldihydrolipoyl]-L-lysyl-[protein] + (6S)-5,6,7,8-tetrahydrofolate = N(6)-[(R)-dihydrolipoyl]-L-lysyl-[protein] + (6R)-5,10-methylene-5,6,7,8-tetrahydrofolate + NH4(+)
- GcvH, Glycine cleavage system protein H (lipoate-binding) (COG0509): BC_RS24885 (WP_000026897.1, 127 aa)
- Lpd, Dihydrolipoyl dehydrogenase (COG1249; EC 1.8.1.4): BC_RS13875 (WP_000041217.1, 459 aa), BC_RS19800 (WP_000260104.1, 470 aa), BC_RS20775 (WP_001051289.1, 473 aa)
  N(6)-[(R)-dihydrolipoyl]-L-lysyl-[protein] + NAD(+) = N(6)-[(R)-lipoyl]-L-lysyl-[protein] + NADH + H(+)
Not found in this genome: GcvP2 (COG1003)
